FMN biosynthesis in Flavobacterium psychrotolerans

Class: Cofactor biosynthesis. Proteins placed by automatic annotation (unreviewed entries).

Sub-pathway: FMN from riboflavin (ATP route)
Step 1 of 1: riboflavin kinase (EC 2.7.1.26); FAD synthase (EC 2.7.7.2). Genes: DB895_07675 (A0A2U1JJX3)
  riboflavin + ATP = FMN + ADP + H(+) [RHEA:14357]
  FMN + ATP + H(+) = FAD + diphosphate [RHEA:17237]
